Organism: Streptomyces scopuliridis RB72. Proteins placed by automatic annotation (unreviewed entries).

Member: dTDP-4-dehydrorhamnose 3,5-epimerase (EC 5.1.3.13). Genes: Y717_16875 (A0A2T7T0H4)
  dTDP-4-dehydro-6-deoxy-alpha-D-glucose = dTDP-4-dehydro-beta-L-rhamnose [RHEA:16969]
Other members. Genes: Y717_16865 (A0A2T7T057)

Pathway: dTDP-L-rhamnose biosynthesis (carbohydrate biosynthesis) in Streptomyces scopuliridis RB72.
